One subsystem of AGORA2 Lactobacillus vaginalis ERR2221166, a genome-scale metabolic model of Lactobacillus vaginalis ERR2221166, version 2.01: 159 reactions and 17 genes (part 2 of 2).
Reactions are grouped by the subsystem they have in other AGORA2 strains.

- CDP-1,2-dianteisoheptadecanoylglycerol (14-methyl-hexadecanoyl, anteiso-C17) + L-serine => CMP + H+ + Phosphatidylserine (14-methyl-hexadecanoyl, anteiso-C17) in the cytoplasm. anteisoheptadecanoyl-CDPdiacylglycerol-serine O-phosphatidyltransferase (EC 2.7.8.8), no gene assigned.
- H+ + Phosphatidylserine (14-methyl-hexadecanoyl, anteiso-C17) => CO2 + Phosphatidylethanolamine (14-methyl-hexadecanoyl, anteiso-C17) in the cytoplasm. anteisoheptadecanoyl-phosphatidylserine decarboxylase (EC 4.1.1.65), no gene assigned.
- Glycerol 3-phosphate + H+ + fa1coa,Iso-C14:0 CoA Isotetradecanoyl-CoA => 1-isotetradecanoyl-sn-glycerol 3-phosphate (12-methyl-tridecanoyl, iso-C14) + CoA in the cytoplasm. isotetradecanoyl-glycerol-3-phosphate O-acyltransferase (EC 2.3.1.15), encoded by ERR2221166.contigs.RAST.CDS.1145 and ERR2221166.contigs.RAST.CDS.745.
- 1-isotetradecanoyl-sn-glycerol 3-phosphate (12-methyl-tridecanoyl, iso-C14) + fa1coa,Iso-C14:0 CoA Isotetradecanoyl-CoA => CoA + H+ + 1,2-diisotetradecanoyl-sn-glycerol 3-phosphate (12-methyl-tridecanoyl, iso-C14) in the cytoplasm. isotetradecanoyl-1-acylglycerol-3-phosphate O-acyltransferase (EC 2.3.1.51), encoded by ERR2221166.contigs.RAST.CDS.1627.
- CTP + H+ + 1,2-diisotetradecanoyl-sn-glycerol 3-phosphate (12-methyl-tridecanoyl, iso-C14) => CDP-1,2-diisotetradecanoylglycerol (12-methyl-tridecanoyl, iso-C14) + Diphosphate in the cytoplasm. isotetradecanoyl-phosphatidate cytidylyltransferase (EC 2.7.7.41), encoded by ERR2221166.contigs.RAST.CDS.1635.
- CDP-1,2-diisotetradecanoylglycerol (12-methyl-tridecanoyl, iso-C14) + Glycerol 3-phosphate => CMP + H+ + Phosphatidylglycerophosphate (12-methyltridecanoyl, iso-C14) in the cytoplasm. isotetradecanoyl-CDPdiacylglycerolsn-glycerol-3-phosphate 3-phosphatidyltransferase (EC 2.7.8.5), encoded by ERR2221166.contigs.RAST.CDS.24.
- H2O + Phosphatidylglycerophosphate (12-methyltridecanoyl, iso-C14) => Phosphatidylglycerol (12-methyltridecanoyl, iso-C14) + phosphate in the cytoplasm. isotetradecanoyl-Phosphatidylglycerophosphate phosphohydrolase (EC 3.1.3.27), encoded by ERR2221166.contigs.RAST.CDS.349.
- Glycerol 3-phosphate + H+ + fa3coa,Iso-C15:0 CoA Isopentadecanoyl-CoA => 1-isopentadecanoyl-sn-glycerol 3-phosphate (13-methyl-tetradecanoyl, iso-C15) + CoA in the cytoplasm. isopentadecanoyl-glycerol-3-phosphate O-acyltransferase (EC 2.3.1.15), encoded by ERR2221166.contigs.RAST.CDS.745 and ERR2221166.contigs.RAST.CDS.1145.
- 1-isopentadecanoyl-sn-glycerol 3-phosphate (13-methyl-tetradecanoyl, iso-C15) + fa3coa,Iso-C15:0 CoA Isopentadecanoyl-CoA => CoA + H+ + 1,2-diisopentadecanoyl-sn-glycerol 3-phosphate (13-methyl-tetradecanoyl, iso-C15) in the cytoplasm. isopentadecanoyl-1-acylglycerol-3-phosphate O-acyltransferase (EC 2.3.1.51), encoded by ERR2221166.contigs.RAST.CDS.1627.
- CTP + H+ + 1,2-diisopentadecanoyl-sn-glycerol 3-phosphate (13-methyl-tetradecanoyl, iso-C15) => CDP-1,2-diisopentadecanoylglycerol (13-methyl-tetradecanoyl, iso-C15) + Diphosphate in the cytoplasm. isopentadecanoyl-phosphatidate cytidylyltransferase (EC 2.7.7.41), encoded by ERR2221166.contigs.RAST.CDS.1635.
- CDP-1,2-diisopentadecanoylglycerol (13-methyl-tetradecanoyl, iso-C15) + Glycerol 3-phosphate => CMP + H+ + Phosphatidylglycerophosphate (13-methyltetradecanoyl, iso-C15) in the cytoplasm. isopentadecanoyl-CDPdiacylglycerolsn-glycerol-3-phosphate 3-phosphatidyltransferase (EC 2.7.8.5), encoded by ERR2221166.contigs.RAST.CDS.24.
- H2O + Phosphatidylglycerophosphate (13-methyltetradecanoyl, iso-C15) => Phosphatidylglycerol (13-methyltetradecanoyl, iso-C15) + phosphate in the cytoplasm. isopentadecanoyl-Phosphatidylglycerophosphate phosphohydrolase (EC 3.1.3.27), encoded by ERR2221166.contigs.RAST.CDS.349.
- Glycerol 3-phosphate + H+ + fa6coa,Iso-C16:0 CoA Isohexadecanoyl-CoA => 1-isohexadecanoyl-sn-glycerol 3-phosphate (14-methyl-pentadecanoyl, iso-C16) + CoA in the cytoplasm. isohexadecanoyl-glycerol-3-phosphate O-acyltransferase (EC 2.3.1.15), encoded by ERR2221166.contigs.RAST.CDS.1145 and ERR2221166.contigs.RAST.CDS.745.
- 1-isohexadecanoyl-sn-glycerol 3-phosphate (14-methyl-pentadecanoyl, iso-C16) + fa6coa,Iso-C16:0 CoA Isohexadecanoyl-CoA => CoA + H+ + 1,2-diisohexadecanoyl-sn-glycerol 3-phosphate (14-methyl-pentadecanoyl, iso-C16) in the cytoplasm. isohexadecanoyl-1-acylglycerol-3-phosphate O-acyltransferase (EC 2.3.1.51), encoded by ERR2221166.contigs.RAST.CDS.1627.
- CTP + H+ + 1,2-diisohexadecanoyl-sn-glycerol 3-phosphate (14-methyl-pentadecanoyl, iso-C16) => CDP-1,2-diisohexadecanoylglycerol (14-methyl-pentadecanoyl, iso-C16) + Diphosphate in the cytoplasm. isohexadecanoyl-phosphatidate cytidylyltransferase (EC 2.7.7.41), encoded by ERR2221166.contigs.RAST.CDS.1635.
- CDP-1,2-diisohexadecanoylglycerol (14-methyl-pentadecanoyl, iso-C16) + Glycerol 3-phosphate => CMP + H+ + Phosphatidylglycerophosphate (14-methylpentadecanoyl, iso-C16) in the cytoplasm. isohexadecanoyl-CDPdiacylglycerolsn-glycerol-3-phosphate 3-phosphatidyltransferase (EC 2.7.8.5), encoded by ERR2221166.contigs.RAST.CDS.24.
- H2O + Phosphatidylglycerophosphate (14-methylpentadecanoyl, iso-C16) => Phosphatidylglycerol (14-methylpentadecanoyl, iso-C16) + phosphate in the cytoplasm. isohexadecanoyl-Phosphatidylglycerophosphate phosphohydrolase (EC 3.1.3.27), encoded by ERR2221166.contigs.RAST.CDS.349.
- Glycerol 3-phosphate + fa11coa, Iso-C17:0 CoA Isoheptadecanoyl-CoA => 1-isoheptadecanoyl-sn-glycerol 3-phosphate (15-methyl-hexadecanoyl, iso-C17) + CoA in the cytoplasm. isoheptadecanoyl-glycerol-3-phosphate O-acyltransferase (EC 2.3.1.15), encoded by ERR2221166.contigs.RAST.CDS.745 and ERR2221166.contigs.RAST.CDS.1145.
- 1-isoheptadecanoyl-sn-glycerol 3-phosphate (15-methyl-hexadecanoyl, iso-C17) + fa11coa, Iso-C17:0 CoA Isoheptadecanoyl-CoA => CoA + 1,2-diisoheptadecanoyl-sn-glycerol 3-phosphate (15-methyl-hexadecanoyl, iso-C17) in the cytoplasm. isoheptadecanoyl-1-acylglycerol-3-phosphate O-acyltransferase (EC 2.3.1.51), encoded by ERR2221166.contigs.RAST.CDS.1627.
- CTP + H+ + 1,2-diisoheptadecanoyl-sn-glycerol 3-phosphate (15-methyl-hexadecanoyl, iso-C17) => CDP-1,2-diisoheptadecanoylglycerol (15-methyl-hexadecanoyl, iso-C17) + Diphosphate in the cytoplasm. isoheptadecanoyl-phosphatidate cytidylyltransferase (EC 2.7.7.41), encoded by ERR2221166.contigs.RAST.CDS.1635.
- CDP-1,2-diisoheptadecanoylglycerol (15-methyl-hexadecanoyl, iso-C17) + Glycerol 3-phosphate => CMP + H+ + Phosphatidylglycerophosphate (15-methyl-hexadecanoyl, iso-C17) in the cytoplasm. isoheptadecanoyl-CDPdiacylglycerolsn-glycerol-3-phosphate 3-phosphatidyltransferase (EC 2.7.8.5), encoded by ERR2221166.contigs.RAST.CDS.24.
- H2O + Phosphatidylglycerophosphate (15-methyl-hexadecanoyl, iso-C17) => Phosphatidylglycerol (15-methyl-hexadecanoyl, iso-C17) + phosphate in the cytoplasm. isoheptadecanoyl-Phosphatidylglycerophosphate phosphohydrolase (EC 3.1.3.27), encoded by ERR2221166.contigs.RAST.CDS.349.
- CDP-1,2-diisoheptadecanoylglycerol (15-methyl-hexadecanoyl, iso-C17) + L-serine => CMP + H+ + Phosphatidylserine (15-methyl-hexadecanoyl, iso-C17) in the cytoplasm. isoheptadecanoyl-CDPdiacylglycerol-serine O-phosphatidyltransferase (EC 2.7.8.8), no gene assigned.
- H+ + Phosphatidylserine (15-methyl-hexadecanoyl, iso-C17) => CO2 + Phosphatidylethanolamine (15-methyl-hexadecanoyl, iso-C17) in the cytoplasm. isoheptadecanoyl-phosphatidylserine decarboxylase (EC 4.1.1.65), no gene assigned.
- CTP + Glycerol 3-phosphate + H+ => CDPglycerol + Diphosphate in the cytoplasm. glycerol-3-phosphate cytidylyltransferase (EC 2.7.7.39), no gene assigned.
- Glycerol 3-phosphate + NAD+ <=> Dihydroxyacetone phosphate + H+ + NADH in the cytoplasm. Glycerol-3-Phosphate Dehydrogenase (NAD) (EC 1.1.1.94), encoded by ERR2221166.contigs.RAST.CDS.1564.
- Glycerol 3-phosphate + NADP+ => Dihydroxyacetone phosphate + H+ + NADPH in the cytoplasm. glycerol-3-phosphate dehydrogenase (NADP) (EC 1.1.1.94), encoded by ERR2221166.contigs.RAST.CDS.1564.
- Acetyl-CoA + H2O + 2,3,4,5-Tetrahydrodipicolinate <=> N Acetyl L 2 amino 6 oxopimelate + CoA in the cytoplasm. apolipoprotein N acyl transferase (EC 2.3.1.-), encoded by ERR2221166.contigs.RAST.CDS.186.
- 1,2-Diacyl-sn-glycerol (didodecanoyl, n-C12:0) + ATP => ADP + H+ + 1,2-didodecanoyl-sn-glycerol 3-phosphate in the cytoplasm. diacylglycerol kinase (n-C12:0) (EC 2.7.1.107), encoded by ERR2221166.contigs.RAST.CDS.1696.
- 1,2-Diacyl-sn-glycerol (ditetradecanoyl, n-C14:0) + ATP => ADP + H+ + 1,2-ditetradecanoyl-sn-glycerol 3-phosphate in the cytoplasm. diacylglycerol kinase (n-C14:0) (EC 2.7.1.107), encoded by ERR2221166.contigs.RAST.CDS.1696.
- 1,2-Diacyl-sn-glycerol (ditetradec-7-enoyl, n-C14:1) + ATP => ADP + H+ + 1,2-ditetradec-7-enoyl-sn-glycerol 3-phosphate in the cytoplasm. diacylglycerol kinase (n-C14:1) (EC 2.7.1.107), encoded by ERR2221166.contigs.RAST.CDS.1696.
- 1,2-Diacyl-sn-glycerol (dihexadecanoyl, n-C16:0) + ATP => ADP + H+ + 1,2-dihexadecanoyl-sn-glycerol 3-phosphate in the cytoplasm. diacylglycerol kinase (n-C16:0) (EC 2.7.1.107), encoded by ERR2221166.contigs.RAST.CDS.1696.
- 1,2-Diacyl-sn-glycerol (dihexadec-9-enoyl, n-C16:1) + ATP => ADP + H+ + 1,2-dihexadec-9-enoyl-sn-glycerol 3-phosphate in the cytoplasm. diacylglycerol kinase (n-C16:1) (EC 2.7.1.107), encoded by ERR2221166.contigs.RAST.CDS.1696.
- 1,2-Diacyl-sn-glycerol (dioctadecanoyl, n-C18:0) + ATP => ADP + H+ + 1,2-dioctadecanoyl-sn-glycerol 3-phosphate in the cytoplasm. diacylglycerol kinase (n-C18:0) (EC 2.7.1.107), encoded by ERR2221166.contigs.RAST.CDS.1696.
- 1,2-Diacyl-sn-glycerol (dioctadec-11-enoyl, n-C18:1) + ATP => ADP + H+ + 1,2-dioctadec-11-enoyl-sn-glycerol 3-phosphate in the cytoplasm. diacylglycerol kinase (n-C18:1) (EC 2.7.1.107), encoded by ERR2221166.contigs.RAST.CDS.1696.
- sn-Glycero-3-phosphocholine + H2O => Choline + Glycerol 3-phosphate + H+ in the cytoplasm. Glycerophosphodiester Phosphodiesterase (Glycerophosphocholine) (EC 3.1.4.2, 3.1.4.46), encoded by ERR2221166.contigs.RAST.CDS.460 or ERR2221166.contigs.RAST.CDS.613.
- 1,2-Dianteisoheptadecanoyl-sn-glycerol + ATP => ADP + H+ + 1,2-dianteisoheptadecanoyl-sn-glycerol 3-phosphate (14-methyl-hexadecanoyl, anteiso-C17) in the cytoplasm. anteisoheptadecanoyl-Diacylglycerol kinase (EC 2.7.1.107), encoded by ERR2221166.contigs.RAST.CDS.1696.
- 1,2-Dianteisopentadecanoyl-sn-glycerol + ATP => ADP + H+ + 1,2-dianteisopentadecanoyl-sn-glycerol 3-phosphate (12-methyl-tetradecanoyl, anteiso-C15) in the cytoplasm. anteisopentadecanoyl-Diacylglycerol kinase (EC 2.7.1.107), encoded by ERR2221166.contigs.RAST.CDS.1696.
- 1,2-Diisoheptadecanoyl-sn-glycerol + ATP => ADP + H+ + 1,2-diisoheptadecanoyl-sn-glycerol 3-phosphate (15-methyl-hexadecanoyl, iso-C17) in the cytoplasm. isoheptadecanoyl-Diacylglycerol kinase (EC 2.7.1.107), encoded by ERR2221166.contigs.RAST.CDS.1696.
- 1,2-Diisohexadecanoyl-sn-glycerol + ATP => ADP + H+ + 1,2-diisohexadecanoyl-sn-glycerol 3-phosphate (14-methyl-pentadecanoyl, iso-C16) in the cytoplasm. isohexadecanoyl-Diacylglycerol kinase (EC 2.7.1.107), encoded by ERR2221166.contigs.RAST.CDS.1696.
- 1,2-Diisopentadecanoyl-sn-glycerol + ATP => ADP + H+ + 1,2-diisopentadecanoyl-sn-glycerol 3-phosphate (13-methyl-tetradecanoyl, iso-C15) in the cytoplasm. isopentadecanoyl-Diacylglycerol kinase (EC 2.7.1.107), encoded by ERR2221166.contigs.RAST.CDS.1696.
- 1,2-Diisotetradecanoyl-sn-glycerol + ATP => ADP + H+ + 1,2-diisotetradecanoyl-sn-glycerol 3-phosphate (12-methyl-tridecanoyl, iso-C14) in the cytoplasm. isotetradecanoyl-Diacylglycerol kinase (EC 2.7.1.107), encoded by ERR2221166.contigs.RAST.CDS.1696.
- 1-Acyl-sn-glycero-3-phosphoethanolamine (n-C12:0) + H2O => laurate + sn-Glycero-3-phosphoethanolamine + H+ in the cytoplasm. Lysophospholipase L1 (2-acylglycerophosphoethanolamine, n-C12:0) (EC 3.1.1.5), encoded by ERR2221166.contigs.RAST.CDS.440.
- sn-Glycero-3-phosphoethanolamine + H2O => Ethanolamine + Glycerol 3-phosphate + H+ in the cytoplasm. Glycerophosphodiester phosphodiesterase (Glycerophosphoethanolamine) (EC 3.1.4.46), encoded by ERR2221166.contigs.RAST.CDS.613 or ERR2221166.contigs.RAST.CDS.460.
- 1-Acyl-sn-glycero-3-phosphoethanolamine (n-C14:0) + H2O => sn-Glycero-3-phosphoethanolamine + H+ + tetradecanoate (n-C14:0) in the cytoplasm. Lysophospholipase L1 (2-acylglycerophosphoethanolamine, n-C14:0) (EC 3.1.1.5), encoded by ERR2221166.contigs.RAST.CDS.440.
- 1-Acyl-sn-glycero-3-phosphoethanolamine (n-C14:1) + H2O => sn-Glycero-3-phosphoethanolamine + H+ + tetradecenoate (n-C14:1) in the cytoplasm. Lysophospholipase L1 (2-acylglycerophosphoethanolamine, n-C14:1) (EC 3.1.1.5), encoded by ERR2221166.contigs.RAST.CDS.440.
- 1-Acyl-sn-glycero-3-phosphoethanolamine (n-C16:0) + H2O => sn-Glycero-3-phosphoethanolamine + H+ + Hexadecanoate (n-C16:0) in the cytoplasm. Lysophospholipase L1 (2-acylglycerophosphoethanolamine, n-C16:0) (EC 3.1.1.5), encoded by ERR2221166.contigs.RAST.CDS.440.
- 1-Acyl-sn-glycero-3-phosphoethanolamine (n-C16:1) + H2O => sn-Glycero-3-phosphoethanolamine + H+ + Hexadecenoate (n-C16:1) in the cytoplasm. Lysophospholipase L1 (2-acylglycerophosphoethanolamine, n-C16:1) (EC 3.1.1.5), encoded by ERR2221166.contigs.RAST.CDS.440.
- 1-Acyl-sn-glycero-3-phosphoethanolamine (n-C18:0) + H2O => sn-Glycero-3-phosphoethanolamine + H+ + octadecanoate (n-C18:0) in the cytoplasm. Lysophospholipase L1 (2-acylglycerophosphoethanolamine, n-C18:0) (EC 3.1.1.5), encoded by ERR2221166.contigs.RAST.CDS.440.
- 1-Acyl-sn-glycero-3-phosphoethanolamine (n-C18:1) + H2O => sn-Glycero-3-phosphoethanolamine + H+ + octadecenoate (n-C18:1) in the cytoplasm. Lysophospholipase L1 (2-acylglycerophosphoethanolamine, n-C18:1) (EC 3.1.1.5), encoded by ERR2221166.contigs.RAST.CDS.440.
- 1-Acyl-sn-glycero-3-phosphoglycerol (n-C12:0) + H2O => laurate + Glycerophosphoglycerol + H+ in the cytoplasm. Lysophospholipase L1 (2-acylglycerophosphoglycerol, n-C12:0) (EC 3.1.1.5), encoded by ERR2221166.contigs.RAST.CDS.440.
- Glycerophosphoglycerol + H2O => Glycerol 3-phosphate + Glycerol + H+ in the cytoplasm. Glycerophosphodiester phosphodiesterase (Glycerophosphoglycerol) (EC 3.1.4.46), encoded by ERR2221166.contigs.RAST.CDS.613 or ERR2221166.contigs.RAST.CDS.460.
- 1-Acyl-sn-glycero-3-phosphoglycerol (n-C14:0) + H2O => Glycerophosphoglycerol + H+ + tetradecanoate (n-C14:0) in the cytoplasm. Lysophospholipase L1 (2-acylglycerophosphoglycerol, n-C14:0) (EC 3.1.1.5), encoded by ERR2221166.contigs.RAST.CDS.440.
- 1-Acyl-sn-glycero-3-phosphoglycerol (n-C14:1) + H2O => Glycerophosphoglycerol + H+ + tetradecenoate (n-C14:1) in the cytoplasm. Lysophospholipase L1 (2-acylglycerophosphoglycerol, n-C14:1) (EC 3.1.1.5), encoded by ERR2221166.contigs.RAST.CDS.440.
- 1-Acyl-sn-glycero-3-phosphoglycerol (n-C16:0) + H2O => Glycerophosphoglycerol + H+ + Hexadecanoate (n-C16:0) in the cytoplasm. Lysophospholipase L1 (2-acylglycerophosphoglycerol, n-C16:0) (EC 3.1.1.5), encoded by ERR2221166.contigs.RAST.CDS.440.
- 1-Acyl-sn-glycero-3-phosphoglycerol (n-C16:1) + H2O => Glycerophosphoglycerol + H+ + Hexadecenoate (n-C16:1) in the cytoplasm. Lysophospholipase L1 (2-acylglycerophosphoglycerol, n-C16:1) (EC 3.1.1.5), encoded by ERR2221166.contigs.RAST.CDS.440.
- 1-Acyl-sn-glycero-3-phosphoglycerol (n-C18:0) + H2O => Glycerophosphoglycerol + H+ + octadecanoate (n-C18:0) in the cytoplasm. Lysophospholipase L1 (2-acylglycerophosphoglycerol, n-C18:0) (EC 3.1.1.5), encoded by ERR2221166.contigs.RAST.CDS.440.
- 1-Acyl-sn-glycero-3-phosphoglycerol (n-C18:1) + H2O => Glycerophosphoglycerol + H+ + octadecenoate (n-C18:1) in the cytoplasm. Lysophospholipase L1 (2-acylglycerophosphoglycerol, n-C18:1) (EC 3.1.1.5), encoded by ERR2221166.contigs.RAST.CDS.440.
- 2-dodecanoyl-sn-glycerol 3-phosphate + H2O => laurate + Glycerol 3-phosphate + 2 H+ in the cytoplasm. Lysophospholipase L2 (2-acylglycerophosphotidate, n-C12:0) (EC 3.1.1.5), encoded by ERR2221166.contigs.RAST.CDS.440.
- 2-tetradecanoyl-sn-glycerol 3-phosphate + H2O => Glycerol 3-phosphate + 2 H+ + tetradecanoate (n-C14:0) in the cytoplasm. Lysophospholipase L2 (2-acylglycerophosphotidate, n-C14:0) (EC 3.1.1.5), encoded by ERR2221166.contigs.RAST.CDS.440.
- 2-tetradec-7-enoyl-sn-glycerol 3-phosphate + H2O => Glycerol 3-phosphate + 2 H+ + tetradecenoate (n-C14:1) in the cytoplasm. Lysophospholipase L2 (2-acylglycerophosphotidate, n-C14:1) (EC 3.1.1.5), encoded by ERR2221166.contigs.RAST.CDS.440.
- 2-hexadecanoyl-sn-glycerol 3-phosphate + H2O => Glycerol 3-phosphate + 2 H+ + Hexadecanoate (n-C16:0) in the cytoplasm. Lysophospholipase L2 (2-acylglycerophosphotidate, n-C16:0) (EC 3.1.1.5), encoded by ERR2221166.contigs.RAST.CDS.440.
- 2-hexadec-9-enoyl-sn-glycerol 3-phosphate + H2O => Glycerol 3-phosphate + 2 H+ + Hexadecenoate (n-C16:1) in the cytoplasm. Lysophospholipase L2 (2-acylglycerophosphotidate, n-C16:1) (EC 3.1.1.5), encoded by ERR2221166.contigs.RAST.CDS.440.
- 2-octadecanoyl-sn-glycerol 3-phosphate + H2O => Glycerol 3-phosphate + 2 H+ + octadecanoate (n-C18:0) in the cytoplasm. Lysophospholipase L2 (2-acylglycerophosphotidate, n-C18:0) (EC 3.1.1.5), encoded by ERR2221166.contigs.RAST.CDS.440.
- 2-octadec-11-enoyl-sn-glycerol 3-phosphate + H2O => Glycerol 3-phosphate + 2 H+ + octadecenoate (n-C18:1) in the cytoplasm. Lysophospholipase L2 (2-acylglycerophosphotidate, n-C18:1) (EC 3.1.1.5), encoded by ERR2221166.contigs.RAST.CDS.440.
- 2-Acyl-sn-glycero-3-phosphoethanolamine (n-C12:0) + H2O => laurate + sn-Glycero-3-phosphoethanolamine + H+ in the cytoplasm. Lysophospholipase L2 (2-acylglycerophosphoethanolamine, n-C12:0) (EC 3.1.1.5), encoded by ERR2221166.contigs.RAST.CDS.440.
- 2-Acyl-sn-glycero-3-phosphoethanolamine (n-C14:0) + H2O => sn-Glycero-3-phosphoethanolamine + H+ + tetradecanoate (n-C14:0) in the cytoplasm. Lysophospholipase L2 (2-acylglycerophosphoethanolamine, n-C14:0) (EC 3.1.1.5), encoded by ERR2221166.contigs.RAST.CDS.440.
- 2-Acyl-sn-glycero-3-phosphoethanolamine (n-C14:1) + H2O => sn-Glycero-3-phosphoethanolamine + H+ + tetradecenoate (n-C14:1) in the cytoplasm. Lysophospholipase L2 (2-acylglycerophosphoethanolamine, n-C14:1) (EC 3.1.1.5), encoded by ERR2221166.contigs.RAST.CDS.440.
- 2-Acyl-sn-glycero-3-phosphoethanolamine (n-C16:0) + H2O => sn-Glycero-3-phosphoethanolamine + H+ + Hexadecanoate (n-C16:0) in the cytoplasm. Lysophospholipase L2 (2-acylglycerophosphoethanolamine, n-C16:0) (EC 3.1.1.5), encoded by ERR2221166.contigs.RAST.CDS.440.
- 2-Acyl-sn-glycero-3-phosphoethanolamine (n-C16:1) + H2O => sn-Glycero-3-phosphoethanolamine + H+ + Hexadecenoate (n-C16:1) in the cytoplasm. Lysophospholipase L2 (2-acylglycerophosphoethanolamine, n-C16:1) (EC 3.1.1.5), encoded by ERR2221166.contigs.RAST.CDS.440.
- 2-Acyl-sn-glycero-3-phosphoethanolamine (n-C18:0) + H2O => sn-Glycero-3-phosphoethanolamine + H+ + octadecanoate (n-C18:0) in the cytoplasm. Lysophospholipase L2 (2-acylglycerophosphoethanolamine, n-C18:0) (EC 3.1.1.5), encoded by ERR2221166.contigs.RAST.CDS.440.
- 2-Acyl-sn-glycero-3-phosphoethanolamine (n-C18:1) + H2O => sn-Glycero-3-phosphoethanolamine + H+ + octadecenoate (n-C18:1) in the cytoplasm. Lysophospholipase L2 (2-acylglycerophosphoethanolamine, n-C18:1) (EC 3.1.1.5), encoded by ERR2221166.contigs.RAST.CDS.440.
- 2-Acyl-sn-glycero-3-phosphoglycerol (n-C12:0) + H2O => laurate + Glycerophosphoglycerol + H+ in the cytoplasm. Lysophospholipase L2 (2-acylglycerophosphoglycerol, n-C12:0) (EC 3.1.1.5), encoded by ERR2221166.contigs.RAST.CDS.440.
- 2-Acyl-sn-glycero-3-phosphoglycerol (n-C14:0) + H2O => Glycerophosphoglycerol + H+ + tetradecanoate (n-C14:0) in the cytoplasm. Lysophospholipase L2 (2-acylglycerophosphoglycerol, n-C14:0) (EC 3.1.1.5), encoded by ERR2221166.contigs.RAST.CDS.440.
- 2-Acyl-sn-glycero-3-phosphoglycerol (n-C14:1) + H2O => Glycerophosphoglycerol + H+ + tetradecenoate (n-C14:1) in the cytoplasm. Lysophospholipase L2 (2-acylglycerophosphoglycerol, n-C14:1) (EC 3.1.1.5), encoded by ERR2221166.contigs.RAST.CDS.440.
- 2-Acyl-sn-glycero-3-phosphoglycerol (n-C16:0) + H2O => Glycerophosphoglycerol + H+ + Hexadecanoate (n-C16:0) in the cytoplasm. Lysophospholipase L2 (2-acylglycerophosphoglycerol, n-C16:0) (EC 3.1.1.5), encoded by ERR2221166.contigs.RAST.CDS.440.
- 2-Acyl-sn-glycero-3-phosphoglycerol (n-C16:1) + H2O => Glycerophosphoglycerol + H+ + Hexadecenoate (n-C16:1) in the cytoplasm. Lysophospholipase L2 (2-acylglycerophosphoglycerol, n-C16:1) (EC 3.1.1.5), encoded by ERR2221166.contigs.RAST.CDS.440.
- 2-Acyl-sn-glycero-3-phosphoglycerol (n-C18:0) + H2O => Glycerophosphoglycerol + H+ + octadecanoate (n-C18:0) in the cytoplasm. Lysophospholipase L2 (2-acylglycerophosphoglycerol, n-C18:0) (EC 3.1.1.5), encoded by ERR2221166.contigs.RAST.CDS.440.
- 2-Acyl-sn-glycero-3-phosphoglycerol (n-C18:1) + H2O => Glycerophosphoglycerol + H+ + octadecenoate (n-C18:1) in the cytoplasm. Lysophospholipase L2 (2-acylglycerophosphoglycerol, n-C18:1) (EC 3.1.1.5), encoded by ERR2221166.contigs.RAST.CDS.440.

Subsystem: Glycerophospholipid metabolism